stellatic acid biosynthesis in Chlorella ohadii
Subsystem of Chlorella Ohadii GEM (fayazsoleymani/c_ohadii_GEM), a genome-scale metabolic model of Chlorella ohadii. It holds 3 reactions and 3 genes.

1. farnesyl diphosphate synthase;omega,E,E-farnesyl diphosphate synthase;farnesyl pyrophosphate synthase (FPPSYN-RXN), EC 2.5.1.10
   isopentenyl diphosphate + geranyl diphosphate -> (2E,6E)-farnesyl diphosphate + diphosphate  (thylakoidPlastid)
   Genes: KAI7838529.1

2. omega,E,E,E-geranyl-geranyl diphosphate synthase;farnesyltranstransferase;geranylgeranyl pyrophosphate synthase;geranylgeranyl diohosphate synthase;geranylgeranyl diphosphate synthase;fusicoccadiene synthase (FARNESYLTRANSTRANSFERASE-RXN), EC 2.5.1.29
   isopentenyl diphosphate + (2E,6E)-farnesyl diphosphate -> geranylgeranyl diphosphate + diphosphate  (thylakoidPlastid)
   Genes: KAI7838529.1

3. dimethylallyltransferase;geranyl pyrophosphate synthase;geranyl diphosphate synthase;geranylpyrophosphate synthase;dimethylallyltranstransferase (GPPSYN-RXN), EC 2.5.1.1
   prenyl diphosphate + isopentenyl diphosphate -> diphosphate + geranyl diphosphate  (cytoplasm)
   Genes: KAI7838529.1 and KAI7838536.1 and KAI7842723.1

Genes: KAI7838529.1, KAI7838536.1, KAI7842723.1